XMP biosynthesis via de novo pathway in Nitrosococcus halophilus Nc 4

Class: Purine metabolism. Proteins placed by automatic annotation (unreviewed entries).

Sub-pathway: XMP from IMP
Step 1 of 1: IMP dehydrogenase (EC 1.1.1.205). Genes: guaB (Nhal_3753, D5C2U4)
  IMP + NAD(+) + H2O = XMP + NADH + H(+) [RHEA:11708]
